Cholesterol biosynthesis III (via desmosterol)

Organism: Triticum spelta subsp. spelta
Source: Plant Reactome R-TSP-1119439; GO: obsolete cholesterol biosynthetic process via desmosterol (GO:0033489)

Inferred computationally, by protein orthology, from the curated rice pathway; names of forms and residue numbers follow that pathway's proteins.

Parent pathway: Fatty acid and lipid metabolism

Steps, following the curated links (steps without a link are placed after those that make their inputs):

(1) 4,4-dimethyl-5alpha-cholesta-8,24-dien-3-beta-ol+NAD(P)H+O2->4alpha-hydroxymethyl-4beta-methyl-5alpha-cholesta-8,24-dien-3beta-ol+NAD(P)++H2O
Reaction: 4,4-dimethyl-5alpha-cholesta-8,24-dien-3-beta-ol + NAD(P)H + O2 -> 4alpha-hydroxymethyl-4beta-methyl-5alpha-cholesta-8,24-dien-3beta-ol + NAD(P)+ + H2O
Takes place in: cytosol
Where:
  NAD(P)H = any of NADH, NADPH
  NAD(P)+ = any of NAD+, NADP+
Followed by: step 2

(2) 4alpha-hydroxymethyl-4beta-methyl-5alpha-cholesta-8,24-dien-3beta-ol+NAD(P)H+O2->4alpha-formyl-4beta-methyl-5alpha-cholesta-8,24-dien-3beta-ol+NAD(P)++H2O
Reaction: 4alpha-hydroxymethyl-4beta-methyl-5alpha-cholesta-8,24-dien-3beta-ol + O2 + NAD(P)H -> 4alpha-formyl-4beta-methyl-5alpha-cholesta-8,24-dien-3beta-ol + NAD(P)+ + 2 H2O
Takes place in: cytosol
Followed by: step 3

(3) 4alpha-formyl-4beta-methyl-5alpha-cholesta-8,24-dien-3beta-ol+NAD(P)H+O2->4alpha-carboxy-4beta-methyl-5alpha-cholesta-8,24-dien-3beta-ol+NAD(P)++H2O
Reaction: 4alpha-formyl-4beta-methyl-5alpha-cholesta-8,24-dien-3beta-ol + NAD(P)H + O2 -> 4alpha-carboxy-4beta-methyl-5alpha-cholesta-8,24-dien-3beta-ol + NAD(P)+ + H2O
Takes place in: cytosol
Enzyme or catalyst: Homologues of fatty acid hydroxylase (LOC_OS11G48020.1), C-4 methylsterol oxidase activity (EC 1.14.18.9)
Where:
  Homologues of fatty acid hydroxylase (LOC_OS11G48020.1) = any of TraesTSP4B01G147600, TraesTSP4A01G187000, TraesTSP4D01G141100

(4) 4-alpha-methyl zymosterol+NAD(P)H+O2->4alpha-hydroxymethyl-5alpha-cholesta-8,24-dien-3beta-ol+NAD(P)++H2O
Reaction: 4-alpha-methyl zymosterol + NAD(P)H + O2 -> 4alpha-hydroxymethyl-5alpha-cholesta-8,24-dien-3beta-ol + NAD(P)+ + H2O
Takes place in: cytosol
Followed by: step 5

(5) 4alpha-hydroxymethyl-5alpha-cholesta-8,24-dien-3beta-ol+NAD(P)H+O2->4alpha-formyl-5alpha-cholesta-8,24-dien-3beta-ol+NAD(P)++H2O
Reaction: 4alpha-hydroxymethyl-5alpha-cholesta-8,24-dien-3beta-ol + NAD(P)H + O2 -> 4alpha-formyl-5alpha-cholesta-8,24-dien-3beta-ol + NAD(P)+ + 2 H2O
Takes place in: cytosol
Followed by: step 6

(6) 4alpha-formyl-5alpha-cholesta-8,24-dien-3beta-ol+NAD(P)H+O2->4alpha-carboxy-5alpha-cholesta-8,24-dien-3beta-ol+NAD(P)++H2O
Reaction: 4alpha-formyl-5alpha-cholesta-8,24-dien-3beta-ol + NAD(P)H + O2 -> 4alpha-carboxy-5alpha-cholesta-8,24-dien-3beta-ol + NAD(P)+ + H2O
Takes place in: cytosol

(7) Farnesyl-diphosphate farnesyltransferase
Reaction: FAPP -> PPi + PSQPP
Takes place in: cytosol
Enzyme or catalyst: Homologues of squalene synthetase (LOC_OS03G59040.1), obsolete farnesyl-diphosphate farnesyltransferase activity (EC 2.5.1.21)
Where:
  FAPP = 2-trans,6-trans-farnesyl diphosphate(3-)
  PSQPP = presqualene diphosphate
  Homologues of squalene synthetase (LOC_OS03G59040.1) = any of TraesTSP5A01G478800, TraesTSP5D01G503000, TraesTSP5D01G037700, TraesTSP5B01G507200
Followed by: step 8

(8) presqualene diphosphate+NAD(P)H->squalene+NAD(P)++diphosphate
Reaction: PSQPP + NAD(P)H -> SQNE + NAD(P)+ + PPi
Takes place in: cytosol
Enzyme or catalyst: Homologues of squalene synthetase (LOC_OS03G59040.1), obsolete farnesyl-diphosphate farnesyltransferase activity (EC 2.5.1.21)
Where:
  SQNE = squalene

(9) zymosterol->5alpha-cholesta-7,24-dien-3beta-ol
Reaction: ZSOL -> 5alpha-cholesta-7,24-dien-3beta-ol
Takes place in: cytosol
Enzyme or catalyst: Homologues of 3-beta-hydroxysteroid-Delta-isomerase (LOC_OS01G01369.1), cholestenol delta-isomerase activity (EC 5.3.3.5)
Where:
  ZSOL = zymosterol
  Homologues of 3-beta-hydroxysteroid-Delta-isomerase (LOC_OS01G01369.1) = any of TraesTSP3D01G093300, TraesTSP7D01G078700, TraesTSP3A01G085900, TraesTSP3B01G113300

Members (11): TraesTSP3A01G085900, TraesTSP3B01G113300, TraesTSP3D01G093300, TraesTSP4A01G187000, TraesTSP4B01G147600, TraesTSP4D01G141100, TraesTSP5A01G478800, TraesTSP5B01G507200, TraesTSP5D01G037700, TraesTSP5D01G503000, TraesTSP7D01G078700